1,4-dihydroxy-2-naphthoate biosynthesis in Cronobacter sakazakii ATCC BAA-894

Class: Quinol/quinone metabolism. Proteins placed by automatic annotation (unreviewed entries).

Sub-pathway: 1,4-dihydroxy-2-naphthoate from chorismate
Step 1 of 7: isochorismate synthase (EC 5.4.4.2). Genes: menF (ESA_00948, A7MHU2)
  chorismate = isochorismate [RHEA:18985]
Step 4 of 7: o-succinylbenzoate synthase (EC 4.2.1.113). Genes: menC (ESA_00952, A7MHT1)
  (1R,6R)-6-hydroxy-2-succinyl-cyclohexa-2,4-diene-1-carboxylate = 2-succinylbenzoate + H2O [RHEA:10196]
Step 6 of 7: 1,4-dihydroxy-2-naphthoyl-CoA synthase (EC 4.1.3.36). Genes: menB (ESA_00951, A7MHU6)
  2-succinylbenzoyl-CoA + H(+) = 1,4-dihydroxy-2-naphthoyl-CoA + H2O [RHEA:26562]
Step 7 of 7: 1,4-dihydroxy-2-naphthoyl-CoA hydrolase (EC 3.1.2.28). Genes: menI (ESA_02096, A7MP05)
  1,4-dihydroxy-2-naphthoyl-CoA + H2O = 1,4-dihydroxy-2-naphthoate + CoA + H(+) [RHEA:26309]
